Organism: Homo sapiens

Components:
TIGIT (T-cell immunoreceptor with Ig and ITIM domains, UniProt Q495A1)
ADNP2 (Activity-dependent neuroprotector homeobox protein 2, UniProt Q6IQ32)
RASL11A (Ras-like protein family member 11A, UniProt Q6T310)

hu.MAP: huMAP3_03712.1
Evidence: machine learning method evidence used in automatic assertion (ECO:0008004)

Complex: Predicted complex ADNP2-RASL11A-TIGIT
Complex Portal accession: CPX-15515